Alanine and Aspartate Metabolism in Desulfovibrio inopinatus DSM 10711
Subsystem of EMBL GEMs Desulfovibrio inopinatus DSM 10711, a genome-scale metabolic model of Desulfovibrio inopinatus DSM 10711. It holds 7 reactions and 14 genes.
The model file names no subsystems; reactions are grouped by the subsystem or pathway that their identifiers have in BiGG, VMH, KEGG or MetaCyc, so a group may be only a fragment of its pathway.

reaction | equation | compartment | EC | gene rule | PMID
Alanine racemase | L-Alanine <=> D-Alanine | cytosol | 5.1.1.1 | WP_027183486.1 | -
L-alanine transaminase | 2-Oxoglutarate + L-Alanine <=> L-Glutamate + Pyruvate | cytosol | 2.6.1.2 | WP_027185453.1 or WP_027186311.1 | -
Aspartate transaminase | 2-Oxoglutarate + L-Aspartate <=> L-Glutamate + Oxaloacetate | cytosol | 2.6.1.1 | WP_027182700.1 or WP_027182734.1 or WP_027186078.1 or WP_027186161.1 | -
E L-alanine-alpha-keto acid aminotransferase | L-Alanine + Oxaloacetate <=> L-Aspartate + Pyruvate | cytosol | 2.6.1.12 | WP_027183863.1 | -
Asparagine synthase (glutamine-hydrolysing) | L-Aspartate + ATP + L-Glutamine + H2O => AMP + L-Asparagine + L-Glutamate + H+ + Diphosphate | cytosol | 6.3.5.4 | WP_027183825.1 or WP_027183877.1 or WP_027185271.1 | -
L-aspartate oxidase | L-Aspartate + H2O + O2 => Hydrogen peroxide + Ammonium + Oxaloacetate | cytosol | 1.4.3.2 | WP_027183047.1 | -
L-aspartase | L-Aspartate => Fumarate + Ammonium | cytosol | 4.3.1.1 | WP_051261862.1 or WP_084448806.1 | -

Genes: WP_027183486.1, WP_027185453.1, WP_027186311.1, WP_027183825.1, WP_027183877.1, WP_027185271.1, WP_027183047.1, WP_051261862.1, WP_084448806.1, WP_027182700.1, WP_027182734.1, WP_027186078.1, WP_027186161.1, WP_027183863.1